IMP biosynthesis via de novo pathway in Acinetobacter calcoaceticus

Class: Purine metabolism. Proteins placed by automatic annotation (unreviewed entries).

Sub-pathway: IMP from 5-formamido-1-(5-phospho-D-ribosyl)imidazole-4-carboxamide
Step 1 of 1: IMP cyclohydrolase (EC 3.5.4.10); phosphoribosylaminoimidazolecarboxamide formyltransferase (EC 2.1.2.3). Genes: purH (EC844_11063, A0A4R1XUU0)
  IMP + H2O = 5-formamido-1-(5-phospho-D-ribosyl)imidazole-4-carboxamide [RHEA:18445]
  (6R)-10-formyltetrahydrofolate + 5-amino-1-(5-phospho-beta-D-ribosyl)imidazole-4-carboxamide = 5-formamido-1-(5-phospho-D-ribosyl)imidazole-4-carboxamide + (6S)-5,6,7,8-tetrahydrofolate [RHEA:22192]

Sub-pathway: N(1)-(5-phospho-D-ribosyl)glycinamide from 5-phospho-alpha-D-ribose 1-diphosphate
Step 1 of 2: amidophosphoribosyltransferase (EC 2.4.2.14). Genes: purF (EC844_13220, A0A4R1XLP5)
  5-phospho-beta-D-ribosylamine + L-glutamate + diphosphate = 5-phospho-alpha-D-ribose 1-diphosphate + L-glutamine + H2O [RHEA:14905]
Step 2 of 2: phosphoribosylamine--glycine ligase (EC 6.3.4.13). Genes: purD (EC844_11064, A0A4R1Y4M4)
  5-phospho-beta-D-ribosylamine + glycine + ATP = N(1)-(5-phospho-beta-D-ribosyl)glycinamide + ADP + phosphate + H(+) [RHEA:17453]

Sub-pathway: N(2)-formyl-N(1)-(5-phospho-D-ribosyl)glycinamide from N(1)-(5-phospho-D-ribosyl)glycinamide (10-formyl THF route)
Step 1 of 1: phosphoribosylglycinamide formyltransferase 1 (EC 2.1.2.2). Genes: purN (EC844_10984, A0A4R1XVM2)
  N(1)-(5-phospho-beta-D-ribosyl)glycinamide + (6R)-10-formyltetrahydrofolate = N(2)-formyl-N(1)-(5-phospho-beta-D-ribosyl)glycinamide + (6S)-5,6,7,8-tetrahydrofolate + H(+) [RHEA:15053]

Sub-pathway: N(2)-formyl-N(1)-(5-phospho-D-ribosyl)glycinamide from N(1)-(5-phospho-D-ribosyl)glycinamide (formate route)
Step 1 of 1: phosphoribosylglycinamide formyltransferase 2 (EC 6.3.1.21). Genes: purT (EC844_11942, A0A4V2R095)
  N(1)-(5-phospho-beta-D-ribosyl)glycinamide + formate + ATP = N(2)-formyl-N(1)-(5-phospho-beta-D-ribosyl)glycinamide + ADP + phosphate + H(+) [RHEA:24829]

Sub-pathway: 5-amino-1-(5-phospho-D-ribosyl)imidazole from N(2)-formyl-N(1)-(5-phospho-D-ribosyl)glycinamide
Step 1 of 2: phosphoribosylformylglycinamidine synthase (EC 6.3.5.3). Genes: purL (EC844_107134, A0A4R1XVX7)
  N(2)-formyl-N(1)-(5-phospho-beta-D-ribosyl)glycinamide + L-glutamine + ATP + H2O = 2-formamido-N(1)-(5-O-phospho-beta-D-ribosyl)acetamidine + L-glutamate + ADP + phosphate + H(+) [RHEA:17129]
Step 2 of 2: phosphoribosylformylglycinamidine cyclo-ligase (EC 6.3.3.1). Genes: purM (EC844_10985, A0A4R1Y5D1)
  2-formamido-N(1)-(5-O-phospho-beta-D-ribosyl)acetamidine + ATP = 5-amino-1-(5-phospho-beta-D-ribosyl)imidazole + ADP + phosphate + H(+) [RHEA:23032]

Sub-pathway: 5-amino-1-(5-phospho-D-ribosyl)imidazole-4-carboxylate from 5-amino-1-(5-phospho-D-ribosyl)imidazole (N5-CAIR route)
Step 1 of 2: 5-(carboxyamino)imidazole ribonucleotide synthase (EC 6.3.4.18). Genes: purK (EC844_10480, A0A4R1XVU4)
  5-amino-1-(5-phospho-beta-D-ribosyl)imidazole + hydrogencarbonate + ATP = 5-carboxyamino-1-(5-phospho-D-ribosyl)imidazole + ADP + phosphate + 2 H(+) [RHEA:19317]
Step 2 of 2: 5-(carboxyamino)imidazole ribonucleotide mutase (EC 5.4.99.18). Genes: purE (EC844_10481, A0A4R1Y1L4)
  5-carboxyamino-1-(5-phospho-D-ribosyl)imidazole + H(+) = 5-amino-1-(5-phospho-D-ribosyl)imidazole-4-carboxylate [RHEA:13193]

Sub-pathway: 5-amino-1-(5-phospho-D-ribosyl)imidazole-4-carboxamide from 5-amino-1-(5-phospho-D-ribosyl)imidazole-4-carboxylate
Step 1 of 2: phosphoribosylaminoimidazolesuccinocarboxamide synthase (EC 6.3.2.6). Genes: purC (EC844_10474, A0A4V2R1J3)
  5-amino-1-(5-phospho-D-ribosyl)imidazole-4-carboxylate + L-aspartate + ATP = (2S)-2-[5-amino-1-(5-phospho-beta-D-ribosyl)imidazole-4-carboxamido]succinate + ADP + phosphate + 2 H(+) [RHEA:22628]
Step 2 of 2: adenylosuccinate lyase (EC 4.3.2.2). Genes: EC844_10725 (A0A4R1XX20)
  (2S)-2-[5-amino-1-(5-phospho-beta-D-ribosyl)imidazole-4-carboxamido]succinate = 5-amino-1-(5-phospho-beta-D-ribosyl)imidazole-4-carboxamide + fumarate [RHEA:23920]
  N(6)-(1,2-dicarboxyethyl)-AMP = fumarate + AMP [RHEA:16853]

Sub-pathway: formate from 10-formyl-5,6,7,8-tetrahydrofolate
Step 1 of 1: formyltetrahydrofolate deformylase (EC 3.5.1.10). Genes: purU (EC844_10162, A0A4R1YA48)
  (6R)-10-formyltetrahydrofolate + H2O = (6S)-5,6,7,8-tetrahydrofolate + formate + H(+) [RHEA:19833]
